L-serine biosynthesis in Mycobacteroides abscessus ATCC 19977

Class: Amino-acid biosynthesis. Proteins placed by automatic annotation (unreviewed entries).

Sub-pathway: L-serine from 3-phospho-D-glycerate
Step 1 of 3: phosphoglycerate dehydrogenase (EC 1.1.1.95); 2-oxoglutarate reductase (EC 1.1.1.399). Genes: MAB_3304c (B1MDR1)
  (2R)-3-phosphoglycerate + NAD(+) = 3-phosphooxypyruvate + NADH + H(+) [RHEA:12641]
  (R)-2-hydroxyglutarate + NAD(+) = 2-oxoglutarate + NADH + H(+) [RHEA:49612]
Step 2 of 3: phosphoserine transaminase (EC 2.6.1.52). Genes: serC (MAB_0928c, B1MJ64)
  O-phospho-L-serine + 2-oxoglutarate = 3-phosphooxypyruvate + L-glutamate [RHEA:14329]
  4-(phosphooxy)-L-threonine + 2-oxoglutarate = (R)-3-hydroxy-2-oxo-4-phosphooxybutanoate + L-glutamate [RHEA:16573]
Step 3 of 3: phosphoserine phosphatase (EC 3.1.3.3). Genes: MAB_3388c (B1MDZ5)
  O-phospho-L-serine + H2O = L-serine + phosphate [RHEA:21208]
  O-phospho-D-serine + H2O = D-serine + phosphate [RHEA:24873]
